KEGG_F-TYPE_H+-TRANSPORTING_ATPASE_SUBUNIT_EPSILON
Populus trichocarpa, PlantGSEA

F-type H+-transporting ATPase subunit epsilon

Genes (3):
Potri.008G008900, Potri.009G029700, Potri.010G250000
